Threonine biosynthesis in Dickeya dadantii 3937

Genome GCF_000147055.1 (Gammaproteobacteria); 3 of 3 orthologous groups present.

- ThrB, Homoserine kinase (COG0083; EC 2.7.1.39): DDA3937_RS18410 (WP_013319542.1, 309 aa)
  L-homoserine + ATP = O-phospho-L-homoserine + ADP + H(+)
- SrkA, Homoserine kinase (COG2334; EC 2.7.1.39): DDA3937_RS00095 (WP_013315727.1, 328 aa), DDA3937_RS19375 (WP_033112430.1, 338 aa)
  L-homoserine + ATP = O-phospho-L-homoserine + ADP + H(+)
- ThrC, Threonine synthase (COG0498; EC 4.2.3.1): DDA3937_RS18405 (WP_013319541.1, 429 aa)
  O-phospho-L-homoserine + H2O = L-threonine + phosphate
